7 > 9 > 6 > 1
Solanum tuberosum, MapMan bin assignment (Mercator4 v7, UniTato)

Identifier: 7.9.6.1
Parent bin: Coenzyme metabolism > NAD/NADP biosynthesis > NAD homeostasis

Genes assigned to this bin (2):
- Soltu.DM.10G021470
- Soltu.DM.10G021480
